Lipid IV(A) biosynthesis in Paraburkholderia piptadeniae

Class: Glycolipid biosynthesis. Proteins placed by automatic annotation (unreviewed entries).

Sub-pathway: lipid IV(A) from (3R)-3-hydroxytetradecanoyl-[acyl-carrier-protein] and UDP-N-acetyl-alpha-D-glucosamine
Step 1 of 6: acyl-[acyl-carrier-protein]--UDP-N-acetylglucosamine O-acyltransferase (EC 2.3.1.129). Genes: lpxA (BN2476_320135, A0A1N7S528)
  a (3R)-hydroxyacyl-[ACP] + UDP-N-acetyl-alpha-D-glucosamine = a UDP-3-O-[(3R)-3-hydroxyacyl]-N-acetyl-alpha-D-glucosamine + holo-[ACP] [RHEA:67812]
Step 2 of 6: UDP-3-O-acyl-N-acetylglucosamine deacetylase (EC 3.5.1.108). Genes: lpxC (BN2476_310088, A0A1N7S495)
  a UDP-3-O-[(3R)-3-hydroxyacyl]-N-acetyl-alpha-D-glucosamine + H2O = a UDP-3-O-[(3R)-3-hydroxyacyl]-alpha-D-glucosamine + acetate [RHEA:67816]
Step 4 of 6: UDP-2,3-diacylglucosamine diphosphatase (EC 3.6.1.54). Genes: lpxH (BN2476_320212, A0A1N7S6I3)
  UDP-2-N,3-O-bis[(3R)-3-hydroxytetradecanoyl]-alpha-D-glucosamine + H2O = 2-N,3-O-bis[(3R)-3-hydroxytetradecanoyl]-alpha-D-glucosaminyl 1-phosphate + UMP + 2 H(+) [RHEA:25213]
Step 6 of 6: tetraacyldisaccharide 4'-kinase (EC 2.7.1.130). Genes: lpxK (BN2476_950018, A0A1N7STM4)
  a lipid A disaccharide + ATP = a lipid IVA + ADP + H(+) [RHEA:67840]
